Citrulline-nitric oxide cycle

Organism: Glycine soja
Source: Plant Reactome R-GSO-5633340; GO: nitric oxide biosynthetic process (GO:0006809)

Inferred computationally, by protein orthology, from the curated rice pathway; names of forms and residue numbers follow that pathway's proteins.

Part of: Amino acid metabolism

Steps (the source gives no order; links and order are inferred where one step's product is used by another):

Step 1. L-arginine+NADPH+H++oxygen->L-citrulline+nitric oxide+NADP++H2O
L-Arg + NADPH + H+ + O2 => L-Cit + NO + NADP+ + H2O
Compartment: plastid stroma
Enzyme or catalyst: Homologues of nitric-oxide synthase (LOC_Os02g01440), nitric-oxide synthase activity (EC 1.14.13.39)
Where:
  L-Arg = L-argininium(1+)
  L-Cit = L-citrulline zwitterion
  NO = nitric oxide
  Homologues of nitric-oxide synthase (LOC_Os02g01440) = any of LOC114425871, LOC114378370
Leads to: step 2

Step 2. Conversion of L-citrulline to L-argininosuccinate
L-Asp + L-Cit + ATP => N-(L-Arginino)succinate + PPi + adenosine 5'-monophosphate
Compartment: plastid stroma
Enzyme or catalyst: Argininosuccinate synthase, argininosuccinate synthase activity (EC 6.3.4.5)
Where:
  L-Asp = L-aspartate(1-)
  N-(L-Arginino)succinate = (N(omega)-L-arginino)succinate(1-)
  Argininosuccinate synthase = any of Homologues of argininosuccinate synthase, LOC114412047
  Homologues of argininosuccinate synthase = any of LOC114413635, LOC114412045, LOC114412047, LOC114393969

Members (6): LOC114378370, LOC114393969, LOC114412045, LOC114412047, LOC114413635, LOC114425871